# Cell wall organisation > cellulose > cellulose synthase complex (CSC) > secondary cell wall CSC

Organism: Lotus japonicus
Source: MapMan bin assignment (PLAZA 5.0)

Cell wall organisation > cellulose > cellulose synthase complex (CSC) > secondary cell wall CSC > regulatory protein (TED) (1):
Lj1g0026176

Identifier: 21.1.1.5
Parent bin: Cell wall organisation > cellulose > cellulose synthase complex (CSC)
Child terms with annotated genes: Cell wall organisation > cellulose > cellulose synthase complex (CSC) > secondary cell wall CSC > regulatory protein (TED) (1)
